MapMan bin: Carbohydrate metabolism > starch metabolism > degradation > maltose metabolism > cytosolic alpha-glucan phosphorylase
Species: Arabidopsis thaliana
Database: MapMan bin assignment (PLAZA 5.0)
Identifier: 3.2.3.5.2
Parent bin: Carbohydrate metabolism > starch metabolism > degradation > maltose metabolism

Genes assigned to this bin (1):
- PHS2 (alpha-glucan phosphorylase 2)
